farnesylcysteine salvage pathway

Organism: Phaseolus vulgaris
Source: CommonbeanCyc enzyme list, placed on PMN pathways by enzyme name (computationally predicted pathway/genome database)

Identifier: PWY-6577
Synonyms: farnesylcysteine detoxification pathway; (E,E)-farnesyl diphosphate biosynthesis II; all trans-farnesyl diphosphate biosynthesis II; farnesylcysteine from farnesylated protein salvage pathway
Pathway class: All-Trans-Farnesyl-PP-Biosynthesis; Detoxification
Evidence in the reference record: computational

Summary (from the reference record of this pathway):
Protein prenylation is an important regulatory modification that can often affect the ability of proteins to interact with membranes or other proteins. Through a series of successive reactions, prenylated proteins typically end up with a C-terminal cysteine residue bearing a farnesylcysteine or geranylgeranylcysteine methyl ester. Therefore, during the process of prenylated protein degradation, S-(2E,6E)-farnesyl-L-cysteine or all-trans-geranylgeranylcysteine are typically released [PMID 17425716, 19969520]. The pathway depicted here shows a way that these isoprenylcysteine compounds can be recycled for further use in the cell while preventing the accumulation of potentially dangerous substances. For instance, free S-(2E,6E)-farnesyl-L-cysteine can cause problems for cells by acting as a competitive inhibitor of regulatory isoprenylcysteine methyltransferases (ICMTs) that modify prenylated proteins [PMID 19969520]. And, 2-trans,-6-trans-farnesol can be toxic at high levels [PMID 10938345]. Meanwhile, (2E,6E)-farnesyl diphosphate is an important compound used for protein prenylation, sterol biosynthesis, and sesquiterpene biosynthesis [PMID 10557276]. Although this pathway has been hypothesized to occur in Arabidopsis thaliana col and other important enzymatic activities associated with the pathway have been detected in Nicotiana tabacum and Ipomoea batatas, there is no direct evidence for all of the enzymes present in the pathway in any one species. It is also unclear what other species this pathway is likely to exist in. Given the widespread occurence of prenylated proteins and biosynthetic pathways that utilize (2E,6E)-farnesyl diphosphate in the plant kingdom, numerous plant species may use this pathway. However, there are alternative mechanisms for metabolizing S-(2E,6E)-farnesyl-L-cysteine and farnesylcysteine methyl esters that depend on the activity of flavin-dependent monooxygenases or cysteine Β-lyases shown to exist in pigs and rats [PMID 8199308, 2318851] which may also exist in some plants. Yeast also certainly generate farnesylated proteins [PMID 1917931], but the fate of S-(2E,6E)-farnesyl-L-cysteine and farnesylcysteine methyl esters in fungi is unknown. Currently, there is no evidence for the existence of this pathway in prokaryotes. Interestingly, blocks in early steps in this pathway can affect biological processes that depend on protein prenylation. For instance, abscisic acid (ABA)-mediated signaling in Arabidopsis thaliana col involves the targeted methylation of the farnesylcysteine residue on prenylated proteins via isoprenylcysteine methyltransferases (ICMTs). Normal ABA signaling is disrupted when mutants with lowered farnesylcysteine lyase activity have elevated levels of free S-(2E,6E)-farnesyl-L-cysteine that acts as a competitive inhibitor of ICMTs [PMID 17425716, 19969520].

Reactions in order:
1. S-(2E,6E)-farnesyl-L-cysteine + dioxygen + H2O => (2E,6E)-farnesal + L-cysteine + hydrogen peroxide (EC 1.8.3.6; RXN-11623)
   no enzyme is linked to this step in the database
2. (2E,6E)-farnesal + NADPH + H+ => (2E,6E)-farnesol + NADP+ (EC 1.1.1.216; FARNESOL-DEHYDROGENASE-RXN)
   no enzyme is linked to this step in the database
3. CTP + (2E,6E)-farnesol => CDP + (2E,6E)-farnesyl phosphate + H+ (EC 2.7.1.216; RXN-11625)
   enzyme: farnesol kinase, encoded by Phvul.006G071000
4. (2E,6E)-farnesyl phosphate + CTP => (2E,6E)-farnesyl diphosphate + CDP (EC 2.7.4.32; RXN-11626)
   no enzyme is linked to this step in the database

Genes (1): Phvul.006G071000
